Organism: Zea mays
Source: MapMan bin assignment (PLAZA 5.0)

Genes assigned to this bin (12):
LOC103653387, LOC100283359, LOC100191253, LOC541632, LOC541633, LOC541629, LOC103643345, LOC541624, LOC100217235, LOC541630, LOC100273679, LOC541613

MapMan bin: Phytohormone action > cytokinin > perception and signal transduction > A-type ARR response negative regulator
Identifier: 11.4.2.5
Parent bin: Phytohormone action > cytokinin > perception and signal transduction
